Pathway: DNA replication - Cylindrospermopsis curvispora
KEGG pathway ccur03030
Organism: Cylindrospermopsis curvispora (Prokaryotes > Bacteria > Cyanobacteriota > Raphidiopsis)
Projected from a reference pathway through KEGG orthologs, so not all of it need apply to this organism.
Only part of this genome's gene assignments is listed here.
Class: Genetic Information Processing > Replication and repair

[Genes]
* ligA (IAR63_07640): NAD-dependent DNA ligase LigA [K01972; EC 6.5.1.2]
* dnaB (IAR63_10210): replicative DNA helicase [K02314; EC 5.6.2.3]
* IAR63_01215: DNA primase [K02316; EC 2.7.7.101]
* polA (IAR63_04025): DNA polymerase I [K02335; EC 2.7.7.7]
* IAR63_10860: trans-splicing intein-formed DNA polymerase III subunit alpha C-terminal partner DnaE-C [K02337; EC 2.7.7.7]
* IAR63_11280: DNA polymerase III subunit alpha [K02337; EC 2.7.7.7]
* IAR63_03000: DNA polymerase III subunit beta [K02338; EC 2.7.7.7]
* holA (IAR63_09130): DNA polymerase III subunit delta [K02340; EC 2.7.7.7]
* holB (IAR63_06500): DNA polymerase III subunit delta' [K02341; EC 2.7.7.7]
* IAR63_02920: DNA polymerase III subunit gamma/tau [K02343; EC 2.7.7.7]
* ssb (IAR63_12870): single-strand DNA-binding protein [K03111]
* rnhA (IAR63_09960): ribonuclease HI [K03469; EC 3.1.26.4]
* IAR63_08660: ribonuclease HII [K03470; EC 3.1.26.4]
